L-threonine degradation via propanoate pathway in Massiliimalia timonensis

Class: Amino-acid degradation. Proteins placed by automatic annotation (unreviewed entries).

Sub-pathway: propanoate from L-threonine
Step 1 of 4: threonine ammonia-lyase (EC 4.3.1.19). Genes: H8702_01215 (A0A8J6PGD4)
  L-threonine = 2-oxobutanoate + NH4(+) [RHEA:22108]
